Threonine and Lysine Metabolism in Flavobacterium beibuense F44 8
Subsystem of EMBL GEMs Flavobacterium beibuense F44 8, a genome-scale metabolic model of Flavobacterium beibuense F44 8. It holds 10 reactions and 10 genes.
The model file names no subsystems; reactions are grouped by the subsystem or pathway that their identifiers have in BiGG, VMH, KEGG or MetaCyc, so a group may be only a fragment of its pathway.

1. Aspartate kinase (ASPK), EC 2.7.2.4
   L-Aspartate + ATP <=> 4-Phospho-L-aspartate + ADP  (cytosol)
   Genes: WP_035135227.1 or WP_052123378.1

2. Aspartate-semialdehyde dehydrogenase (ASAD), EC 1.2.1.11
   L-Aspartate 4-semialdehyde + Nicotinamide adenine dinucleotide phosphate + Phosphate <=> 4-Phospho-L-aspartate + H+ + Nicotinamide adenine dinucleotide phosphate - reduced  (cytosol)
   Genes: WP_035133399.1

3. L-allo-threonine dehydrogenase (ATHRDHr), EC 1.1.1.381
   L-Allo-threonine + Nicotinamide adenine dinucleotide phosphate <=> L-2-Amino-3-oxobutanoate + H+ + Nicotinamide adenine dinucleotide phosphate - reduced  (cytosol)
   Genes: WP_035133125.1

4. Homoserine dehydrogenase (NADPH) (HSDy), EC 1.1.1.3
   L-Homoserine + Nicotinamide adenine dinucleotide phosphate <=> L-Aspartate 4-semialdehyde + H+ + Nicotinamide adenine dinucleotide phosphate - reduced  (cytosol)
   Genes: WP_035131953.1 or WP_052123378.1

5. Dihydrodipicolinate synthase (DHDPS)
   L-Aspartate 4-semialdehyde + Pyruvate => 2,3-Dihydrodipicolinate + H+ + 2 H2O  (cytosol)
   Genes: WP_035132869.1

6. Succinyl-diaminopimelate desuccinylase (SDPDS), EC 3.5.1.18
   H2O + N-Succinyl-LL-2,6-diaminoheptanedioate => LL-2,6-Diaminoheptanedioate + Succinate  (cytosol)

7. Diaminopimelate epimerase (DAPE), EC 5.1.1.7
   LL-2,6-Diaminoheptanedioate <=> Meso-2,6-Diaminoheptanedioate  (cytosol)
   Genes: WP_035132310.1

8. Diaminopimelate decarboxylase (DAPDC), EC 4.1.1.20
   Meso-2,6-Diaminoheptanedioate + H+ => CO2 + L-Lysine  (cytosol)
   Genes: WP_035131969.1

9. Succinyldiaminopimelate transaminase (SDPTA), EC 2.6.1.17
   2-Oxoglutarate + N-Succinyl-LL-2,6-diaminoheptanedioate <=> L-Glutamate + N-Succinyl-2-L-amino-6-oxoheptanedioate  (cytosol)
   Genes: WP_035133897.1

10. Tetrahydrodipicolinate succinylase (THDPS), EC 2.3.1.117
   H2O + Succinyl-CoA + 2,3,4,5-Tetrahydrodipicolinate => Coenzyme A + N-Succinyl-2-L-amino-6-oxoheptanedioate  (cytosol)
   Genes: WP_035132550.1

Genes: WP_035133399.1, WP_035135227.1, WP_052123378.1, WP_035133125.1, WP_035131969.1, WP_035132310.1, WP_035132869.1, WP_035131953.1, WP_035133897.1, WP_035132550.1